Organism: Vanilla planifolia
Source: MapMan bin assignment (PLAZA 5.0)

Genes assigned to this bin (1):
- HPP92_002466

MapMan bin: Chromatin organisation > DNA methylation > RNA-directed DNA methylation (RdDM) pathway > non-canonical RdDM pathway > protein factor (NERD)
Identifier: 12.5.1.15.1
Parent bin: Chromatin organisation > DNA methylation > RNA-directed DNA methylation (RdDM) pathway > non-canonical RdDM pathway
